Pathway: Vancomycin resistance - Floricoccus penangensis
KEGG pathway fpen01502
Organism: Floricoccus penangensis (Prokaryotes > Bacteria > Bacilli > Floricoccus)
Derived from the reference map by orthology, which does not show that the pathway is active here.
Only part of this genome's gene assignments is listed here.
Class: Human Diseases > Drug resistance: antimicrobial

Genes:
mraY (KIW23_04160): phospho-N-acetylmuramoyl-pentapeptide-transferase [K01000; EC 2.7.8.13]
alr (KIW23_04105): alanine racemase [K01775; EC 5.1.1.1]
